A KEGG organism pathway
Organism: Eggerthella sp. YY7918 (Prokaryotes > Bacteria > Actinomycetota > Eggerthella)
Derived from the reference map by orthology, which does not show that the pathway is active here.

Genes:
- RecJ (EGYY_25950): single-stranded DNA-specific exonuclease [K07462; EC 3.1.-.-]
- Ssb (EGYY_00970): single-stranded DNA-binding protein [K03111]
- EGYY_00030: hypothetical protein [K03629]
- RecO (EGYY_14270): recombinational DNA repair protein [K03584]
- RecR (EGYY_08160): recombinational DNA repair protein [K06187]
- EGYY_14130: hypothetical protein [K03553]
- EGYY_19930: hypothetical protein [K02335; EC 2.7.7.7]
- RuvA (EGYY_21540): holliday junction resolvasome DNA-binding subunit [K03550]
- EGYY_21530: hypothetical protein [K03551; EC 5.6.2.4]
- RuvC (EGYY_21550): holliday junction resolvasome endonuclease subunit [K01159; EC 3.1.21.10]
- EGYY_05410: hypothetical protein [K03655; EC 5.6.2.4]
- RecG (EGYY_17470): RecG-like helicase [K03655; EC 5.6.2.4]
- EGYY_23270: hypothetical protein [K03655; EC 5.6.2.4]
- EGYY_20940: hypothetical protein [K02337; EC 2.7.7.7]
- EGYY_00020: hypothetical protein [K02338; EC 2.7.7.7]
- DnaX (EGYY_08140): DNA polymerase III [K02343; EC 2.7.7.7]
- EGYY_14470: hypothetical protein [K02340; EC 2.7.7.7]
- DnaX (EGYY_10890): DNA polymerase III [K02341; EC 2.7.7.7]
- EGYY_12570: hypothetical protein [K04066; EC 5.6.2.4]

Name of this pathway: Homologous recombination - Eggerthella sp. YY7918
KEGG pathway eyy03440
Class: Genetic Information Processing > Replication and repair

Homologous recombination (HR) is essential for the accurate repair of DNA double-strand breaks (DSBs), potentially lethal lesions. HR takes place in the late S-G2 phase of the cell cycle and involves the generation of a single-stranded region of DNA, followed by strand invasion, formation of a Holliday junction, DNA synthesis using the intact strand as a template, branch migration and resolution. It is investigated that RecA/Rad51 family proteins play a central role. The breast cancer susceptibility protein Brca2 and the RecQ helicase BLM (Bloom syndrome mutated) are tumor suppressors that maintain genome integrity, at least in part, through HR.
